RNA processing > RNA surveillance > exosome complex > associated co-factor activities > Nuclear Exosome Targeting (NEXT) activation complex > component RBM7
Magnolia biondii, MapMan bin assignment (PLAZA 5.0)

Identifier: 16.4.1.2.3.2
Parent bin: RNA processing > RNA surveillance > exosome complex > associated co-factor activities > Nuclear Exosome Targeting (NEXT) activation complex

Genes assigned to this bin (4):
- MBI03_g20879_MAGBIO
- MBI10_g20271_MAGBIO
- MBI17_g19026_MAGBIO
- MBI18_g04721_MAGBIO
